Nucleotide salvage pathway in Paeniclostridium sordellii SSCC32135
Subsystem of AGORA2 Paeniclostridium sordellii SSCC32135, a genome-scale metabolic model of Paeniclostridium sordellii SSCC32135, version 2.01. It holds 4 reactions and 5 genes.
Reactions are grouped by the subsystem they have in other AGORA2 strains.

1. Adenine Phosphoribosyltransferase (ADPT), EC 2.4.2.7, 2.4.2.8
   Adenine + 5-Phospho-alpha-D-ribose 1-diphosphate => AMP + Diphosphate  (cytoplasm)
   Genes: Paeniclostridium_sordellii_SSCC32135__.RAST.CDS.2776
   Rhea 16612; KEGG R00190; MetaNetX MNXR95482

2. Guanine Phosphoribosyltransferase (GUAPRT), EC 2.4.2.22, 2.4.2.7, 2.4.2.8
   Guanine + 5-Phospho-alpha-D-ribose 1-diphosphate => GMP + Diphosphate  (cytoplasm)
   Genes: Paeniclostridium_sordellii_SSCC32135__.RAST.CDS.2662 or Paeniclostridium_sordellii_SSCC32135__.RAST.CDS.1565
   Rhea 25427; KEGG R01229; MetaNetX MNXR100409

3. Hypoxanthine Phosphoribosyltransferase (Hypoxanthine) (HXPRT), EC 2.4.2.8
   Hypoxanthine + 5-Phospho-alpha-D-ribose 1-diphosphate => IMP + Diphosphate  (cytoplasm)
   Genes: Paeniclostridium_sordellii_SSCC32135__.RAST.CDS.1565 or Paeniclostridium_sordellii_SSCC32135__.RAST.CDS.2662
   Rhea 17976; KEGG R01132; MetaNetX MNXR100752

4. uracil phosphoribosyltransferase (UPPRT), EC 2.4.2.9
   5-Phospho-alpha-D-ribose 1-diphosphate + uracil => Diphosphate + UMP  (cytoplasm)
   Genes: (Paeniclostridium_sordellii_SSCC32135__.RAST.CDS.3190 or Paeniclostridium_sordellii_SSCC32135__.RAST.CDS.1639) and Paeniclostridium_sordellii_SSCC32135__.RAST.CDS.1639
   KEGG R00966; MetaNetX MNXR105142

Genes: Paeniclostridium_sordellii_SSCC32135__.RAST.CDS.2776, Paeniclostridium_sordellii_SSCC32135__.RAST.CDS.2662, Paeniclostridium_sordellii_SSCC32135__.RAST.CDS.1565, Paeniclostridium_sordellii_SSCC32135__.RAST.CDS.3190, Paeniclostridium_sordellii_SSCC32135__.RAST.CDS.1639